7,8-dihydroneopterin triphosphate biosynthesis in Metabacillus litoralis

Class: Cofactor biosynthesis. Proteins placed by automatic annotation (unreviewed entries).

Sub-pathway: 7,8-dihydroneopterin triphosphate from GTP
Step 1 of 1: GTP cyclohydrolase I (EC 3.5.4.16). Genes: folE (A6K24_21735, A0A179SXI8), folE2 (A6K24_14610, A0A179T3Y8), folE2 (FS935_14810, A0A5C6W1Y4), folE (FS935_03630, A0A5C6W8K1)
  GTP + H2O = 7,8-dihydroneopterin 3'-triphosphate + formate + H(+) [RHEA:17473]
